Organism: Tarenaya hassleriana
Source: MapMan bin assignment (PLAZA 5.0)

COG complex (8):
THA.LOC104798522, THA.LOC104799157, THA.LOC104811522, THA.LOC104811593, THA.LOC104812181, THA.LOC104815894, THA.LOC104820933, THA.LOC104825567

DSL1 complex (5):
THA.LOC104826129, THA.LOC104798907, THA.LOC104821426, THA.LOC104800476, THA.LOC104823853

MapMan bin: Vesicle trafficking > Golgi-ER retrograde trafficking > vesicle tethering
Identifier: 22.2.3
Parent bin: Vesicle trafficking > Golgi-ER retrograde trafficking
Child terms with annotated genes: Vesicle trafficking > Golgi-ER retrograde trafficking > vesicle tethering > COG tethering complex (8); Vesicle trafficking > Golgi-ER retrograde trafficking > vesicle tethering > DSL1 tethering complex (5)
